D-alanine biosynthesis in Rhizobium oryziradicis

Class: Amino-acid biosynthesis. Proteins placed by automatic annotation (unreviewed entries).

Sub-pathway: D-alanine from L-alanine
Step 1 of 1: alanine racemase (EC 5.1.1.1). Genes: BJF95_19480 (A0A1Q8ZMX8), BJF95_02105 (A0A1Q8ZXY9)
  L-alanine = D-alanine [RHEA:20249]
